AMP biosynthesis via salvage pathway in Aspergillus chevalieri

Class: Purine metabolism. Proteins placed by automatic annotation (unreviewed entries).

Sub-pathway: AMP from adenosine
Step 1 of 1: adenosine kinase (EC 2.7.1.20). Genes: ADO1 (ACHE_20505S, A0A7R7VHY4)
  adenosine + ATP = AMP + ADP + H(+) [RHEA:20824]
